L-tyrosine biosynthesis in Rothia koreensis

Class: Amino-acid biosynthesis. Proteins placed by automatic annotation (unreviewed entries).

Sub-pathway: (4-hydroxyphenyl)pyruvate from prephenate (NAD(+) route)
Step 1 of 1: prephenate dehydrogenase (EC 1.3.1.12). Genes: GMA10_05095 (A0A7K1LHC4)
  prephenate + NAD(+) = 3-(4-hydroxyphenyl)pyruvate + CO2 + NADH [RHEA:13869]
